Thyroid hormone biosynthesis in Pan troglodytes

Class: Hormone biosynthesis. Proteins placed by automatic annotation (unreviewed entries).

Member: NAD(P)H oxidase (H2O2-forming) (EC 1.6.3.1). Genes: DUOX2 (H2Q9C5), DUOX1 (H2Q9C8)
  NADPH + O2 + H(+) = H2O2 + NADP(+) [RHEA:11260]
  NADH + O2 + H(+) = H2O2 + NAD(+) [RHEA:11264]
Member: iodide peroxidase (EC 1.11.1.8). Genes: ENSPTRG00000049999.1 (A0A2I3SH53)
  [thyroglobulin]-L-tyrosine + iodide + H2O2 + H(+) = [thyroglobulin]-3-iodo-L-tyrosine + 2 H2O [RHEA:48956]
  [thyroglobulin]-3-iodo-L-tyrosine + iodide + H2O2 + H(+) = [thyroglobulin]-3,5-diiodo-L-tyrosine + 2 H2O [RHEA:48960]
  [thyroglobulin]-3-iodo-L-tyrosine + [thyroglobulin]-3,5-diiodo-L-tyrosine + H2O2 = [thyroglobulin]-3,3',5-triiodo-L-thyronine + [thyroglobulin]-dehydroalanine + 2 H2O [RHEA:48968]
  2 [thyroglobulin]-3,5-diiodo-L-tyrosine + H2O2 = [thyroglobulin]-L-thyroxine + [thyroglobulin]-dehydroalanine + 2 H2O [RHEA:48964]
  2 iodide + H2O2 + 2 H(+) = diiodine + 2 H2O [RHEA:23336]
Member: iodide peroxidase (EC 1.11.1.8). Genes: ENSPTRG00000049999.1 (A0A2I3TQ70)
  [thyroglobulin]-L-tyrosine + iodide + H2O2 + H(+) = [thyroglobulin]-3-iodo-L-tyrosine + 2 H2O [RHEA:48956]
  [thyroglobulin]-3-iodo-L-tyrosine + [thyroglobulin]-3,5-diiodo-L-tyrosine + H2O2 = [thyroglobulin]-3,3',5-triiodo-L-thyronine + [thyroglobulin]-dehydroalanine + 2 H2O [RHEA:48968]
  2 iodide + H2O2 + 2 H(+) = diiodine + 2 H2O [RHEA:23336]
  2 [thyroglobulin]-3,5-diiodo-L-tyrosine + H2O2 = [thyroglobulin]-L-thyroxine + [thyroglobulin]-dehydroalanine + 2 H2O [RHEA:48964]
  [thyroglobulin]-3-iodo-L-tyrosine + iodide + H2O2 + H(+) = [thyroglobulin]-3,5-diiodo-L-tyrosine + 2 H2O [RHEA:48960]
Member: iodide peroxidase (EC 1.11.1.8). Genes: ENSPTRG00000049999.1 (A0A2I3SQM2)
  2 [thyroglobulin]-3,5-diiodo-L-tyrosine + H2O2 = [thyroglobulin]-L-thyroxine + [thyroglobulin]-dehydroalanine + 2 H2O [RHEA:48964]
  2 iodide + H2O2 + 2 H(+) = diiodine + 2 H2O [RHEA:23336]
  [thyroglobulin]-3-iodo-L-tyrosine + [thyroglobulin]-3,5-diiodo-L-tyrosine + H2O2 = [thyroglobulin]-3,3',5-triiodo-L-thyronine + [thyroglobulin]-dehydroalanine + 2 H2O [RHEA:48968]
  [thyroglobulin]-3-iodo-L-tyrosine + iodide + H2O2 + H(+) = [thyroglobulin]-3,5-diiodo-L-tyrosine + 2 H2O [RHEA:48960]
  [thyroglobulin]-L-tyrosine + iodide + H2O2 + H(+) = [thyroglobulin]-3-iodo-L-tyrosine + 2 H2O [RHEA:48956]
